One subsystem of EMBL GEMs Flavobacterium sasangense DSM 21067, a genome-scale metabolic model of Flavobacterium sasangense DSM 21067: 20 reactions and 6 genes.
The model file names no subsystems; reactions are grouped by the subsystem or pathway that their identifiers have in BiGG, VMH, KEGG or MetaCyc, so a group may be only a fragment of its pathway.

reaction | equation | compartment | EC | gene rule | PMID
3OXOADPt LPAREN ex RPAREN | 3-Oxoadipate [extracellular space] <-> 3-Oxoadipate [periplasm] | several | - | - | -
Adenosine transport via diffusion (extracellular to periplasm) | Adenosine [extracellular space] <-> Adenosine [periplasm] | several | - | - | -
Arsenate transporter (extracellular to periplasm) | Arsenate [extracellular space] <-> Arsenate [periplasm] | several | - | WP_084329648.1 | -
Deoxyadenosine transport via diffusion (extracellular to periplasm) | Deoxyadenosine [extracellular space] <-> Deoxyadenosine [periplasm] | several | - | - | -
Deoxycytidine transport via diffusion (extracellular to periplasm) | Deoxycytidine [extracellular space] <-> Deoxycytidine [periplasm] | several | - | - | -
Deoxyuridine transport via diffusion (extracellular to periplasm) | Deoxyuridine [extracellular space] <-> Deoxyuridine [periplasm] | several | - | - | -
Guanine transport via diffusion (extracellular to periplasm) | Guanine [extracellular space] <-> Guanine [periplasm] | several | - | WP_084329648.1 | -
Hexadecanoate transport via facilitated irreversible diffusion (extracellular to periplasm) | Hexadecanoate (n-C16:0) [extracellular space] -> Hexadecanoate (n-C16:0) [periplasm] | several | - | WP_035692664.1 | -
Isobutyrate transport via diffusion (extracellular to periplasm) | Isobutyrate [extracellular space] <-> Isobutyrate [periplasm] | several | - | WP_084329648.1 | -
Inosine transport via diffusion (extracellular to periplasm) | Inosine [extracellular space] <-> Inosine [periplasm] | several | - | - | -
KDO(2)-lipid IV A transport via vector (periplasm to extracellular) | KDO(2)-lipid IV(A) [periplasm] -> KDO(2)-lipid IV(A) [extracellular space] | several | - | - | -
Oxalate:Formate antiporter (extracellular to periplasm) | Oxalate [extracellular space] <-> Oxalate [periplasm] | several | - | WP_084329648.1 | -
Salmochelin S4 Fe III transport via ton system extracellular | H+ [periplasm] + Salmochelin-S4-Fe-III [extracellular space] -> H+ [cytosol] + Salmochelin-S4-Fe-III [periplasm] | several | - | - | -
Toluene  outer membrane porin transport | Toluene [extracellular space] <-> Toluene [periplasm] | several | - | WP_035692664.1 or WP_084329648.1 | -
Tetradecenoate transport via facilitated irreversible diffusion (extracellular to periplasm) | Tetradecenoate (n-C14:1) [extracellular space] -> Tetradecenoate (n-C14:1) [periplasm] | several | - | WP_035692664.1 | -
Uridine transport via diffusion (extracellular to periplasm) | Uridine [extracellular space] <-> Uridine [periplasm] | several | - | - | -
Novobiocin transport via diffusion (extracellular to periplasm) | Novobiocin [extracellular space] <-> Novobiocin [periplasm] | several | - | none (spontaneous) | -
Novobiocin transport via TolC system | H+ [periplasm] + Novobiocin [periplasm] -> H+ [cytosol] + Novobiocin [extracellular space] | several | - | (WP_026724498.1 and WP_026724545.1 and WP_026725022.1) or (WP_026724498.1 and WP_026725022.1 and WP_026725023.1) | -
Rifampin transport via diffusion (extracellular to periplasm) | Rifampin [extracellular space] <-> Rifampin [periplasm] | several | - | none (spontaneous) | -
Rifampin transport via TolC system | H+ [periplasm] + Rifampin [periplasm] -> H+ [cytosol] + Rifampin [extracellular space] | several | - | (WP_026724498.1 and WP_026724545.1 and WP_026725022.1) or (WP_026724498.1 and WP_026725022.1 and WP_026725023.1) | -

Subsystem: Transport, Outer Membrane